EMBL GEMs Granulicella mallensis MP5ACTX8: Energy Metabolism
Organism: Granulicella mallensis MP5ACTX8
4 reactions and 6 genes.
The model file names no subsystems; reactions are grouped by the subsystem or pathway that their identifiers have in BiGG, VMH, KEGG or MetaCyc, so a group may be only a fragment of its pathway.

- 2 Fe3+ [extracellular space] + Ubiquinol [cytosol] -> 2 Fe2+ [extracellular space] + 2 H+ [extracellular space] + Ubiquinone [cytosol]. Quinon:iron(III) oxidoreductase, no gene assigned.
- Flavin adenine dinucleotide reduced + 2 Nicotinamide adenine dinucleotide + Ferredoxin (reduced form 4:2) <-> Flavin adenine dinucleotide oxidized + 2 Nicotinamide adenine dinucleotide - reduced + Ferredoxin (oxidized form 4:2) in the cytosol. NAD:FAD oxidoreductase, encoded by WP_014267661.1 and WP_014267662.1.
- 4 H+ [cytosol] + 0.5 O2 [cytosol] + 2 Ferrocytochrome C [cytosol] -> H2O [cytosol] + 2 H+ [periplasm] + 2 Ferricytochrome c [cytosol]. Cytochrome-c oxidase (2 protons translocated) periplasm (EC 1.9.3.1), encoded by WP_014263425.1 and WP_014263426.1 and WP_014263427.1 and WP_014263428.1.
- H+ [cytosol] + Menaquinol 8 [cytosol] + 2 Ferricytochrome c [cytosol] -> Menaquinone 8 [cytosol] + 3 H+ [periplasm] + 2 Ferrocytochrome C [cytosol]. Menaquinone cytochrome oxidoreductase (periplasmic) 3 proton translocated / 2e-, no gene assigned.